One subsystem of KBase model GCF_000967425.1, a genome-scale metabolic model of Pseudorhizobium banfieldiae: 16 reactions and 28 genes.
The model file names no subsystems; reactions are grouped by the subsystem or pathway that their identifiers have in BiGG, VMH, KEGG or MetaCyc, so a group may be only a fragment of its pathway.

1. (R)-Glycerate:NAD+ oxidoreductase, EC 1.1.1.60
   NAD + Glycerate <=> NADH + H+ + Tartronate semialdehyde  (cytosol)
   Genes: NT26_RS21675 and NT26_RS17715 and NT26_RS08100
   KEGG R01745

2. (R)-Glycerate:NADP+ oxidoreductase, EC 1.1.1.60
   NADP + Glycerate <=> NADPH + H+ + Tartronate semialdehyde  (cytosol)
   Genes: NT26_RS21675 and NT26_RS17715 and NT26_RS08100
   KEGG R01747

3. isocitrate glyoxylate-lyase (succinate-forming), EC 4.1.3.1
   Isocitrate <=> Succinate + Glyoxalate  (cytosol)
   Genes: NT26_RS01330
   KEGG R00479

4. Glycolate:NADP+ oxidoreductase, EC 1.1.1.26, 1.1.1.79
   NADP + Glycolate <=> NADPH + Glyoxalate + H+  (cytosol)
   Genes: NT26_RS19270
   KEGG R00465

5. Glycolate:NAD+ oxidoreductase, EC 1.1.1.26, 1.1.1.29, 1.1.99.14
   NAD + Glycolate <=> NADH + Glyoxalate + H+  (cytosol)
   Genes: NT26_RS19270
   KEGG R00717

6. aldehyde dehydrogenase (glyoxylate, NAD)
   H2O + NAD + Glyoxalate <=> NADH + 2 H+ + Oxalate  (cytosol)
   Genes: NT26_RS02990 and NT26_RS12285 and NT26_RS00775 and NT26_RS11730 and NT26_RS07970 and NT26_RS02970 and NT26_RS10485

7. 4-hydroxy-2-oxoglutarate glyoxylate-lyase (pyruvate-forming), EC 4.1.3.16, 4.1.3.42
   4-Hydroxy-2-oxoglutarate <=> Pyruvate + Glyoxalate  (cytosol)
   Genes: NT26_RS13400
   KEGG R00470

8. (R)-3-Hydroxybutanoyl-CoA:NADP+ oxidoreductase, EC 1.1.1.36
   NADP + (R)-3-Hydroxybutanoyl-CoA <=> NADPH + H+ + Acetoacetyl-CoA  (cytosol)
   Genes: NT26_RS17160
   KEGG R01977

9. hydrogen-peroxide:hydrogen-peroxide oxidoreductase, EC 1.11.1.21, 1.11.1.6
   2 H2O2 => 2 H2O + O2  (cytosol)
   Genes: NT26_RS18930 and NT26_RS11615 and NT26_RS01890
   KEGG R00009

10. tartrate dehydrogenase, EC 1.1.1.93
   NAD + Tartrate <=> NADH + H+ + Oxaloglycolate  (cytosol)
   Genes: NT26_RS03525 and NT26_RS03530
   KEGG R06180

11. meso-Tartaric acid:NAD+ oxidoreductase, EC 1.1.1.93
   NAD + meso-Tartrate <=> NADH + H+ + Oxaloglycolate  (cytosol)
   Genes: NT26_RS03525 and NT26_RS03530
   KEGG R02545

12. 10-Formyltetrahydrofolate amidohydrolase, EC 3.5.1.10
   H2O + 10-Formyltetrahydrofolate => Formate + H+ + Tetrahydrofolate  (cytosol)
   Genes: NT26_RS14815
   KEGG R00944

13. Formate:NAD+ oxidoreductase, EC 1.17.1.9, 1.2.1.2
   NAD + Formate => NADH + CO2  (cytosol)
   Genes: NT26_RS17980 or NT26_RS05585 or NT26_RS16505
   KEGG R00519

14. 2-Phosphoglycolate phosphohydrolase, EC 3.1.3.18
   H2O + 2-Phosphoglycolate => Phosphate + Glycolate  (cytosol)
   Genes: NT26_RS09145 and NT26_RS02585 and NT26_RS03230
   KEGG R01334

15. Glycolate:oxygen 2-oxidoreductase, EC 1.1.3.15
   O2 + Glycolate => H2O2 + Glyoxalate  (cytosol)
   Genes: NT26_RS21555 and NT26_RS01930
   KEGG R00475

16. glycolaldehyde:NAD+ oxidoreductase, EC 1.2.1.21
   H2O + NAD + Glycolaldehyde => NADH + 2 H+ + Glycolate  (cytosol)
   KEGG R01333

Subsystem: Glyoxylate and dicarboxylate metabolism